L-lysine degradation via saccharopine pathway in Gluconacetobacter diazotrophicus PA1 5

Class: Amino-acid degradation. Proteins placed by automatic annotation (unreviewed entries).

Sub-pathway: glutaryl-CoA from L-lysine
Step 6 of 6: dihydrolipoyllysine-residue succinyltransferase (EC 2.3.1.61). Genes: sucB (GDI1417, A9HFG9)
  N(6)-[(R)-dihydrolipoyl]-L-lysyl-[protein] + succinyl-CoA = N(6)-[(R)-S(8)-succinyldihydrolipoyl]-L-lysyl-[protein] + CoA [RHEA:15213]
